Fatty acids biosynthesis in Lentisphaeria bacterium

Genome GCA_022009855.1 (Other_Bacteria); 10 of 15 orthologous groups present.

- AccA, Acetyl-CoA carboxylase alpha subunit (COG0825; EC 6.4.1.2): L6W00_10425 (UKI33791.1, 333 aa)
  hydrogencarbonate + acetyl-CoA + ATP = malonyl-CoA + ADP + phosphate + H(+)
- AccB, Biotin carboxyl carrier protein (COG0511): L6W00_14005 (UKI34377.1, 152 aa)
- AccD, Acetyl-CoA carboxylase beta subunit (COG0777; EC 6.4.1.2): L6W00_29280 (UKI31768.1, 284 aa)
  hydrogencarbonate + acetyl-CoA + ATP = malonyl-CoA + ADP + phosphate + H(+)
- FabD, Malonyl CoA-acyl carrier protein transacylase (COG0331; EC 2.3.1.39): L6W00_04450 (UKI32808.1, 304 aa)
  holo-[ACP] + malonyl-CoA = malonyl-[ACP] + CoA
- FabG, 3-oxoacyl-[acyl-carrier-protein] reductase (COG1028; EC 1.1.1.100): L6W00_01285 (UKI32281.1, 94 aa), L6W00_01290 (UKI32282.1, 162 aa), L6W00_03755 (UKI32689.1, 247 aa), L6W00_04095 (UKI34907.1, 253 aa), L6W00_05400 (UKI32959.1, 252 aa), L6W00_07200 (UKI33251.1, 249 aa), L6W00_07905 (UKI33364.1, 214 aa), L6W00_13620 (UKI34315.1, 239 aa), L6W00_18415 (UKI29980.1, 231 aa), L6W00_18980 (UKI30069.1, 258 aa), L6W00_22735 (UKI34793.1, 409 aa), L6W00_26475 (UKI31306.1, 267 aa), L6W00_26825 (UKI31362.1, 243 aa), L6W00_30525 (UKI31972.1, 62 aa), L6W00_30530 (UKI31973.1, 102 aa)
  a (3R)-hydroxyacyl-[ACP] + NADP(+) = a 3-oxoacyl-[ACP] + NADPH + H(+)
- FabA, 3-hydroxymyristoyl/3-hydroxydecanoyl-[acyl carrier protein] dehydratase (COG0764; EC 4.2.1.59): L6W00_01410 (UKI32300.1, 305 aa)
  a (3R)-hydroxyacyl-[ACP] = a (2E)-enoyl-[ACP] + H2O
- FabI, Enoyl-[acyl-carrier-protein] reductase (COG0623; EC 1.3.1.9): L6W00_02175 (UKI34889.1, 61 aa)
  a 2,3-saturated acyl-[ACP] + NAD(+) = a (2E)-enoyl-[ACP] + NADH + H(+)
- FabB, 3-oxoacyl-[acyl-carrier-protein] synthase (COG0304; EC 2.3.1.41): L6W00_29890 (UKI31868.1, 91 aa), L6W00_29895 (UKI31869.1, 241 aa), L6W00_29900 (UKI31870.1, 119 aa)
  a fatty acyl-[ACP] + malonyl-[ACP] + H(+) = a 3-oxoacyl-[ACP] + holo-[ACP] + CO2
- CaiA, Acyl-CoA dehydrogenase (COG1960; EC 1.3.99.-): L6W00_23265 (UKI30778.1, 572 aa)
- AcpP, Acyl carrier protein (COG0236): L6W00_04460 (UKI32809.1, 79 aa)
Not found in this genome: AccC (COG0439), FabH (COG0332), PaaJ (COG0183), FadB (COG1250), CaiD (COG1024)
